Pyridoxamine anabolism

Organism: Triticum turgidum
Source: Plant Reactome R-TTU-1119303

Inferred computationally, by protein orthology, from the curated rice pathway; names of forms and residue numbers follow that pathway's proteins.

Parent pathway: Cofactor biosyntheses

Steps:

1. Pyridoxal kinase
Inputs: ATP + PXL
Outputs: ADP + PXLP
Takes place in: cytosol
Catalysed by: Homologues of pyridoxal kinase (LOC_OS12G40830.1), pyridoxal kinase activity (EC 2.7.1.35)
Where:
  PXL = pyridoxal
  PXLP = pyridoxal 5'-phosphate(2-)
  Homologues of pyridoxal kinase (LOC_OS12G40830.1) = any of TRITD5Av1G026900, TRITD5Bv1G027610

Genes (2): TRITD5Av1G026900, TRITD5Bv1G027610